Sec pathway in archaeon bin1429

Genome GCA_020343435.1 (Other_Archaea); 4 of 9 orthologous groups present.

- SecY, Preprotein translocase subunit SecY (COG0201): JSW08_03790 (UCD20865.1, 451 aa)
- Srp, Signal recognition particle GTPase Srp/Ffh (COG0541): JSW08_01160 (UCD21137.1, 452 aa)
- FtsY, Signal recognition particle GTPase FtsY (COG0552): JSW08_01155 (UCD21136.1, 318 aa)
- Oxa1, Archaeal membrane insertase Oxa1/YidC (COG1422): JSW08_03785 (UCD20864.1, 144 aa)
Not found in this genome: SecA (COG0653), SecB (COG1952), SecE (COG0690), SecG (COG1314), YidC (COG0706)
